One subsystem of AGORA2 Lachnospiraceae nov ERR1022341, a genome-scale metabolic model of Lachnospiraceae nov ERR1022341, version 2.01: 4 reactions and 4 genes.
Reactions are grouped by the subsystem they have in other AGORA2 strains.

1. Oxaloacetate Decarboxylase, EC 1.1.1.38, 1.1.1.40, 4.1.1.-, 4.1.1.3
   proton + Oxaloacetate -> Carbon dioxide + Pyruvate  (cytoplasm)
   Genes: ERR1022341.contigs.RAST.CDS.2993 or ERR1022341.contigs.RAST.CDS.2994

2. ATP:(R)-Glycerate 3-Phosphotransferase Ec:2.7.1.31
   ATP + D-glycerate -> 3-Phospho-D-glycerate + ADP + proton  (cytoplasm)
   Genes: ERR1022341.contigs.RAST.CDS.1449

3. Isocitrate:NADP+ Oxidoreductase (Decarboxylating) Ec:1.1.1.42
   Isocitrate + Nicotinamide adenine dinucleotide phosphate <-> oxalatosuccinate(3-) + proton + Nicotinamide adenine dinucleotide phosphate - reduced  (cytoplasm)
   Genes: ERR1022341.contigs.RAST.CDS.364

4. Oxalosuccinate:NADP+ Oxidoreductase (Decarboxylating) Ec:1.1.1.42
   oxalatosuccinate(3-) + proton -> 2-Oxoglutarate + Carbon dioxide  (cytoplasm)
   Genes: ERR1022341.contigs.RAST.CDS.364

Subsystem: Unassigned